CG45263
Organism: Drosophila melanogaster

Receptors in cell-cell communication lists:
1. CG15358: listed by FlyPhoneDB2; other; moderate rank; prediction